Pyridoxal 5'-phosphate salvage in Nostocoides jenkinsii Ben 74

Class: Cofactor metabolism. Proteins placed by automatic annotation (unreviewed entries).

Sub-pathway: pyridoxal 5'-phosphate from pyridoxal
Step 1 of 1: pyridoxal kinase (EC 2.7.1.35). Genes: pdxY (BN13_1090008, A0A077MA22)
  pyridoxal + ATP = pyridoxal 5'-phosphate + ADP + H(+) [RHEA:10224]

Sub-pathway: pyridoxal 5'-phosphate from pyridoxine 5'-phosphate
Step 1 of 1: pyridoxal 5'-phosphate synthase (EC 1.4.3.5). Genes: pdxH (BN13_960004, A0A077MFU5)
  pyridoxine 5'-phosphate + O2 = pyridoxal 5'-phosphate + H2O2 [RHEA:15149]
  pyridoxamine 5'-phosphate + O2 + H2O = pyridoxal 5'-phosphate + H2O2 + NH4(+) [RHEA:15817]
